Ascorbate Metabolism (PW394284)

Organism: Helicobacter cinaedi CCUG 18818 = ATCC BAA-847
Category: Metabolic
Propagated by homology from PW000793

Description:
E. coli is able to utilize L-ascorbate (vitamin C) as the sole source of carbon under anaerobic and aerobic conditions. Ascorbic acid in the cytoplasm is processed through a spontaneous reaction with a hydrogen ion and hydrogen peroxide, producing water, dehydroascorbic acid and ascorbic acid. Dehydroascorbic acid reacts with water spontaneously producing an isomer, dehydroascorbate (bicyclic form). The compound then loses a hydrogen ion resulting in a 2,3-Diketo-L-gulonate which is then reduced through a NADH dependent 2,3 diketo-L-gulonate reductase, releasing a NAD and 3-Dehydro-L-gulonate. 3-Dehydro-L-gulonate is phosphorylated through an ATP mediated L-xylulose/3-keto-L-gulonate kinase resulting in an ADP, hydrogen ion and a 3-Keto-L-gulonate 6 phosphate. L-ascorbate can also be imported and converted to L-ascorbate-6-phosphate by the L-ascorbate PTS transporter. L-ascorbate-6-phosphate reacts with a probable L-ascorbate-6-phosphate lactonase ulaG, resulting in a 3-keto-L-gulonate 6-phosphate. The compound 3-keto-L-gulonate 6-phosphate can then be processed aerobically or anaerobically. Aerobic: 3-keto-L-gulonate 6-phosphate is decarboxylated by a 3-keto-L-gulonate-6-phosphate decarboxylase ulaD, releasing carbon dioxide and L-xylulose-5-phosphate, which is then changed into an isomer by L-ribulose-5-phosphate 3-epimerase ulaE, resulting in L-ribulose 5-phosphate. The product also changes into a different isomer through a L-ribulose-5-phosphate 4-epimerase ulaF resulting in Xylulose 5-phosphate, which is finally used as part of the pentose phosphate pathway. Anaerobic: 3-keto-L-gulonate 6-phosphate is decarboxylated by 3-keto-L-gulonate 6-phosphate decarboxylase sgbH, releasing carbon dioxide and L-xylulose-5-phosphate, which is changed into an isomer by predicted L-xylulose 5-phosphate 3-epimerase, resulting in L-ribulose 5-phosphate. The product again changes into a different isomer through a L-ribulose-5-phosphate 4-epimerase resulting in Xylulose 5-phosphate. Xylulose 5-phosphate then continues as part of the pentose phosphate pathway. Expression of the ula regulon is regulated by the L-ascorbate 6-phosphate-binding repressor UlaR and by cAMP-CRP. Under aerobic conditions, metabolism of L-ascorbate is hindered by the special reactivity and toxicity of this compound in the presence of oxygen.

Reactions among these elements:
1. Hydrogen peroxide + Hydrogen Ion + 2 Ascorbic acid => Dehydroascorbic acid + Ascorbic acid + 2 Water
2. Dehydroascorbic acid => 2,3-Diketo-L-gulonate + Hydrogen Ion
3. Dehydroascorbic acid + Water => dehydroascorbate (bicyclic form)
4. dehydroascorbate (bicyclic form) => Hydrogen Ion + 2,3-Diketo-L-gulonate

Proteins:
Beta-lactamase; Methyltransferase; Homoserine dehydrogenase; Transporter; Uncharacterized protein; Amino acid ABC transporter; Ferrochelatase; Sugar efflux transporter

Genes in the diagram:
HCBAA847_0183, rlmN, HCBAA847_0324, hom, HCBAA847_0576, HCBAA847_1945, HCBAA847_1150, HCBAA847_1260, HCBAA847_0543, fliD, HCBAA847_0454, hemH, HCBAA847_0353

Compounds and other labels in the diagram:
2,3-Diketo-L-gulonate; 3-Dehydro-L-gulonate; 3-keto-L-gulonate 6-phosphate; Adenosine diphosphate; Adenosine triphosphate; Ascorbic acid; Carbon dioxide; dehydroascorbate (bicyclic form); Dehydroascorbic acid; Hydrogen Ion; Hydrogen peroxide; L-ascorbate 6-phosphate;  L-ribulose 5-phosphate; L-xylulose -5-phosphate; molybdenum cofactor; NAD; NADH; Phosphate; Protein; Water; Xylulose 5-phosphate